# Phenylalanine, tyrosine and tryptophan biosynthesis - Glycomyces sp. TRM65418
KEGG pathway gly00400
Organism: Glycomyces sp. TRM65418 (Prokaryotes > Bacteria > Actinomycetota > Glycomyces)
Projected from a reference pathway through KEGG orthologs, so not all of it need apply to this organism.
Class: Metabolism > Amino acid metabolism

[Tryptophan biosynthesis, chorismate => tryptophan (module M00023, complete in this genome)]
1. Chorismate => Anthranilate. Chorismate + Ammonia <=> Anthranilate + Pyruvate + H2O (R00985, EC 4.1.3.27). Catalysed by anthranilate synthase: K3N28_21720. Alternatively: Chorismate + L-Glutamine <=> Anthranilate + Pyruvate + L-Glutamate (R00986, EC 4.1.3.27). Catalysed by anthranilate synthase: K3N28_21720.
2. Anthranilate <=> N-(5-Phospho-D-ribosyl)anthranilate. N-(5-Phospho-D-ribosyl)anthranilate + Diphosphate <=> Anthranilate + 5-Phospho-alpha-D-ribose 1-diphosphate (R01073, EC 2.4.2.18). Catalysed by anthranilate phosphoribosyltransferase: trpD (K3N28_20430).
3. N-(5-Phospho-D-ribosyl)anthranilate <=> 1-(2-Carboxyphenylamino)-1-deoxy-D-ribulose 5-phosphate (R03509, EC 5.3.1.24). Catalysed by phosphoribosyl isomerase A: priA (K3N28_03070).
4. 1-(2-Carboxyphenylamino)-1-deoxy-D-ribulose 5-phosphate <=> Indoleglycerol phosphate. 1-(2-Carboxyphenylamino)-1-deoxy-D-ribulose 5-phosphate <=> Indoleglycerol phosphate + CO2 + H2O (R03508, EC 4.1.1.48). Catalysed by indole-3-glycerol phosphate synthase: trpC (K3N28_02785).
5. Indoleglycerol phosphate <=> L-Tryptophan. L-Serine + Indoleglycerol phosphate <=> L-Tryptophan + D-Glyceraldehyde 3-phosphate + H2O (R02722, EC 4.2.1.20). Catalysed by tryptophan synthase alpha chain: trpA (K3N28_02775); tryptophan synthase beta chain: trpB (K3N28_02780).

[Shikimate pathway, phosphoenolpyruvate + erythrose-4P => chorismate (module M00022, partly present)]
1. Phosphoenolpyruvate + D-Erythrose 4-phosphate => 2-Dehydro-3-deoxy-D-arabino-heptonate 7-phosphate. Phosphoenolpyruvate + D-Erythrose 4-phosphate + H2O <=> 2-Dehydro-3-deoxy-D-arabino-heptonate 7-phosphate + Orthophosphate (R01826, EC 2.5.1.54). Catalysed by 3-deoxy-7-phosphoheptulonate synthase: K3N28_00670, K3N28_03260, K3N28_08855.
2. 2-Dehydro-3-deoxy-D-arabino-heptonate 7-phosphate => 3-Dehydroquinate. 2-Dehydro-3-deoxy-D-arabino-heptonate 7-phosphate <=> 3-Dehydroquinate + Orthophosphate (R03083, EC 4.2.3.4). Catalysed by shikimate kinase / 3-dehydroquinate synthase: aroB (K3N28_14995).
3. 3-Dehydroquinate <=> 3-Dehydroshikimate. 3-Dehydroquinate <=> 3-Dehydroshikimate + H2O (R03084, EC 4.2.1.10). Catalysed by 3-dehydroquinate dehydratase II: aroQ (K3N28_15000).
4. 3-Dehydroshikimate <=> Shikimate. Reaction R02413. No gene is listed for this step.
5. Shikimate => Shikimate 3-phosphate. ATP + Shikimate <=> ADP + Shikimate 3-phosphate (R02412, EC 2.7.1.71). Catalysed by shikimate kinase / 3-dehydroquinate synthase: aroB.
6. Shikimate 3-phosphate <=> 5-O-(1-Carboxyvinyl)-3-phosphoshikimate. Phosphoenolpyruvate + Shikimate 3-phosphate <=> Orthophosphate + 5-O-(1-Carboxyvinyl)-3-phosphoshikimate (R03460, EC 2.5.1.19). Catalysed by 3-phosphoshikimate 1-carboxyvinyltransferase: aroA (K3N28_03905).
7. 5-O-(1-Carboxyvinyl)-3-phosphoshikimate => Chorismate. 5-O-(1-Carboxyvinyl)-3-phosphoshikimate <=> Chorismate + Orthophosphate (R01714, EC 4.2.3.5). Catalysed by chorismate synthase: aroC (K3N28_14990).

[Phenylalanine biosynthesis, chorismate => phenylpyruvate => phenylalanine (module M00024, partly present)]
1. Chorismate <=> Prephenate (R01715, EC 5.4.99.5). Catalysed by chorismate mutase: K3N28_11605.
2. Prephenate => Phenylpyruvate. Prephenate <=> Phenylpyruvate + H2O + CO2 (R01373, EC 4.2.1.51). Catalysed by prephenate dehydratase: pheA (K3N28_13150).
3. Phenylpyruvate <=> L-Phenylalanine. L-Phenylalanine + 2-Oxoglutarate <=> Phenylpyruvate + L-Glutamate (R00694, EC 2.6.1.1, 2.6.1.9). Catalysed by aspartate aminotransferase: K3N28_04305; histidinol-phosphate aminotransferase: K3N28_03090, K3N28_05265, cobC (K3N28_15785).

[Tyrosine biosynthesis, chorismate => HPP => tyrosine (module M00025, partly present)]
1. Chorismate <=> Prephenate. Reaction R01715 (K3N28_11605), as in step 1 of module M00024.
2. Prephenate <=> 3-(4-Hydroxyphenyl)pyruvate. Prephenate + NAD+ <=> 3-(4-Hydroxyphenyl)pyruvate + CO2 + NADH + H+ (R01728, EC 1.3.1.12). Catalysed by prephenate dehydrogenase: K3N28_12395.
3. 3-(4-Hydroxyphenyl)pyruvate <=> L-Tyrosine. L-Tyrosine + 2-Oxoglutarate <=> 3-(4-Hydroxyphenyl)pyruvate + L-Glutamate (R00734, EC 2.6.1.1, 2.6.1.9). Catalysed by aspartate aminotransferase: K3N28_04305; histidinol-phosphate aminotransferase: K3N28_03090, K3N28_05265, cobC.

[Further reactions]
- L-Arogenate => L-Phenylalanine. L-Arogenate <=> L-Phenylalanine + H2O + CO2 (R00691, EC 4.2.1.51). Catalysed by prephenate dehydratase: pheA.
- Indoleglycerol phosphate <=> Indole. Indoleglycerol phosphate <=> Indole + D-Glyceraldehyde 3-phosphate (R02340, EC 4.2.1.20). Catalysed by tryptophan synthase alpha chain: trpA; tryptophan synthase beta chain: trpB.
- Indole => L-Tryptophan. L-Serine + Indole <=> L-Tryptophan + H2O (R00674, EC 4.2.1.20). Catalysed by tryptophan synthase alpha chain: trpA; tryptophan synthase beta chain: trpB.
- L-Phenylalanine => L-Tyrosine. Tetrahydrobiopterin + L-Phenylalanine + Oxygen <=> Dihydrobiopterin + L-Tyrosine + H2O (R01795, EC 1.14.16.1). Catalysed by phenylalanine-4-hydroxylase: K3N28_19345.

[Modules complete in this genome]
- Tryptophan biosynthesis, chorismate => tryptophan (M00023)
